Valine, leucine and isoleucine degradation - Corynebacterium ulcerans 809
KEGG pathway cuc00280
Organism: Corynebacterium ulcerans 809 (Prokaryotes > Bacteria > Actinomycetota > Corynebacterium)
Projected from a reference pathway through KEGG orthologs, so not all of it need apply to this organism.
Class: Metabolism > Amino acid metabolism

## Propanoyl-CoA metabolism, propanoyl-CoA => succinyl-CoA (module M00741, complete in this genome)
Step 1: Propanoyl-CoA => (S)-Methylmalonyl-CoA. ATP + Propanoyl-CoA + HCO3- <=> ADP + Orthophosphate + (S)-Methylmalonyl-CoA (R01859, EC 6.4.1.3). Catalysed by acetyl-CoA/propionyl-CoA/long-chain acyl-CoA carboxylase, biotin carboxylase, biotin carboxyl carrier protein: accBC (CULC809_00525); propionyl-CoA/long-chain acyl-CoA carboxylase carboxyl transferase subunit: dtsR2 (CULC809_00534), dtsR1 (CULC809_00535); acyl-CoA carboxylase epsilon subunit: accE (CULC809_00533).
Step 2: (S)-Methylmalonyl-CoA <=> (R)-Methylmalonyl-CoA. (R)-Methylmalonyl-CoA <=> (S)-Methylmalonyl-CoA (R02765, EC 5.1.99.1). Catalysed by methylmalonyl-CoA/ethylmalonyl-CoA epimerase: CULC809_00900.
Step 3: (R)-Methylmalonyl-CoA <=> Succinyl-CoA (R00833, EC 5.4.99.2). Catalysed by methylmalonyl-CoA mutase: CULC809_01124, mutA (CULC809_01125).

## Further reactions
- L-Leucine <=> 4-Methyl-2-oxopentanoate. L-Leucine + 2-Oxoglutarate <=> 4-Methyl-2-oxopentanoate + L-Glutamate (R01090, EC 2.6.1.42). Catalysed by branched-chain amino acid aminotransferase: ilvE (CULC809_01535).
- Enzyme N6-(dihydrolipoyl)lysine => Enzyme N6-(lipoyl)lysine. Enzyme N6-(dihydrolipoyl)lysine + NAD+ <=> Enzyme N6-(lipoyl)lysine + NADH + H+ (R07618, EC 1.8.1.4). Catalysed by dihydrolipoyl dehydrogenase: lpd (CULC809_00283).
- (S)-3-Hydroxyisobutyrate <=> (S)-Methylmalonate semialdehyde. (S)-3-Hydroxyisobutyrate + NAD+ <=> (S)-Methylmalonate semialdehyde + NADH + H+ (R05066, EC 1.1.1.31). Catalysed by 3-hydroxyisobutyrate dehydrogenase: CULC809_00199, CULC809_00323.
- L-Valine <=> 3-Methyl-2-oxobutanoic acid. L-Valine + 2-Oxoglutarate <=> 3-Methyl-2-oxobutanoic acid + L-Glutamate (R01214, EC 2.6.1.42). Catalysed by branched-chain amino acid aminotransferase: ilvE.
- L-Isoleucine <=> (S)-3-Methyl-2-oxopentanoic acid. L-Isoleucine + 2-Oxoglutarate <=> (S)-3-Methyl-2-oxopentanoic acid + L-Glutamate (R02199, EC 2.6.1.42). Catalysed by branched-chain amino acid aminotransferase: ilvE.
- L-3-Aminoisobutanoate <=> (S)-Methylmalonate semialdehyde. L-3-Aminoisobutanoate + 2-Oxoglutarate <=> (S)-Methylmalonate semialdehyde + L-Glutamate (R04188, EC 2.6.1.22). Catalysed by 4-aminobutyrate aminotransferase / (S)-3-amino-2-methylpropionate transaminase / 5-aminovalerate transaminase: gabT (CULC809_02153).

## Compounds on the reference map, across all species
Acetyl-CoA; Thiamin diphosphate; Succinyl-CoA; Propanoyl-CoA; L-Leucine; 3-Methyl-2-oxobutanoic acid; Acetoacetate; L-Valine; 4-Methyl-2-oxopentanoate; Acetoacetyl-CoA; 2-Methyl-3-oxopropanoate; (S)-3-Hydroxy-3-methylglutaryl-CoA; L-Isoleucine; 2-Methylpropanoyl-CoA; (S)-3-Methyl-2-oxopentanoic acid; (S)-Methylmalonyl-CoA; (R)-3-Amino-2-methylpropanoate; (R)-Methylmalonyl-CoA; Methylmalonate; 3-Methylbutanoyl-CoA; 3-Methylcrotonyl-CoA; 3-Methylglutaconyl-CoA; L-3-Aminoisobutanoate; 2-Methylacetoacetyl-CoA; 2-Methylbut-2-enoyl-CoA; 2-Methylprop-2-enoyl-CoA; (2S,3S)-3-Hydroxy-2-methylbutanoyl-CoA; Branched chain fatty acid; 3-Hydroxyisovaleryl-CoA; (S)-3-Hydroxyisobutyryl-CoA; (S)-3-Hydroxyisobutyrate; (S)-Methylmalonate semialdehyde; Enzyme N6-(lipoyl)lysine; Enzyme N6-(dihydrolipoyl)lysine; 3-Methyl-1-hydroxybutyl-ThPP; [Dihydrolipoyllysine-residue (2-methylpropanoyl)transferase] S-(3-methylbutanoyl)dihydrolipoyllysine; 2-Methyl-1-hydroxypropyl-ThPP; [Dihydrolipoyllysine-residue (2-methylpropanoyl)transferase] S-(2-methylpropanoyl)dihydrolipoyllysine; 2-Methyl-1-hydroxybutyl-ThPP; [Dihydrolipoyllysine-residue (2-methylpropanoyl)transferase] S-(2-methylbutanoyl)dihydrolipoyllysine; (S)-2-Methylbutanoyl-CoA; 3-Hydroxyisovalerate

## Modules complete in this genome
- Propanoyl-CoA metabolism, propanoyl-CoA => succinyl-CoA (M00741)

## Related pathways
- Citrate cycle (TCA cycle); Pyrimidine metabolism; Valine, leucine and isoleucine biosynthesis; Propanoate metabolism; Terpenoid backbone biosynthesis
